# Chromatin organisation > nucleosome remodeling > other chromatin remodeling activities > SMARCAL1-like group > chromatin remodeling factor (SMARCAL1)

Organism: Glycine max
Source: MapMan bin assignment (MapMan store resource 533)

Genes assigned to this bin (3):
- LOC100778246 (SWI/SNF-related matrix-associated actin-dependent regulator of chromatin subfamily A-like protein 1)
- LOC100788690 (DNA annealing helicase and endonuclease ZRANB3)
- LOC100797654 (SWI/SNF-related matrix-associated actin-dependent regulator of chromatin subfamily A-like protein 1)

Identifier: 12.4.8.4.1
Parent bin: Chromatin organisation > nucleosome remodeling > other chromatin remodeling activities > SMARCAL1-like group
